Histidine metabolism - Flavobacterium indicum
KEGG pathway fin00340
Organism: Flavobacterium indicum (Prokaryotes > Bacteria > Bacteroidota > Flavobacterium)
The steps and any description are KEGG's general ones. This genome's genes are matched to them by orthology.
Class: Metabolism > Amino acid metabolism

Histidine biosynthesis, PRPP => histidine (module M00026, complete in this genome):
(1) 5-Phospho-alpha-D-ribose 1-diphosphate <=> 1-(5-Phospho-D-ribosyl)-ATP. 1-(5-Phospho-D-ribosyl)-ATP + Diphosphate <=> ATP + 5-Phospho-alpha-D-ribose 1-diphosphate (R01071, EC 2.4.2.17). Catalysed by ATP phosphoribosyltransferase: hisG (KQS_06990).
(2) 1-(5-Phospho-D-ribosyl)-ATP => Phosphoribosyl-AMP. 1-(5-Phospho-D-ribosyl)-ATP + H2O <=> Phosphoribosyl-AMP + Diphosphate (R04035, EC 3.6.1.31). Catalysed by phosphoribosyl-AMP cyclohydrolase / phosphoribosyl-ATP pyrophosphohydrolase: hisIE (KQS_06955).
(3) Phosphoribosyl-AMP => 5-(5-Phospho-D-ribosylaminoformimino)-1-(5-phosphoribosyl)-imidazole-4-carboxamide. Phosphoribosyl-AMP + H2O <=> 5-(5-Phospho-D-ribosylaminoformimino)-1-(5-phosphoribosyl)-imidazole-4-carboxamide (R04037, EC 3.5.4.19). Catalysed by phosphoribosyl-AMP cyclohydrolase / phosphoribosyl-ATP pyrophosphohydrolase: hisIE.
(4) 5-(5-Phospho-D-ribosylaminoformimino)-1-(5-phosphoribosyl)-imidazole-4-carboxamide <=> N-(5'-Phospho-D-1'-ribulosylformimino)-5-amino-1-(5''-phospho-D-ribosyl)-4-imidazolecarboxamide (R04640, EC 5.3.1.16). Catalysed by phosphoribosylformimino-5-aminoimidazole carboxamide ribotide isomerase: hisA (KQS_06965).
(5) N-(5'-Phospho-D-1'-ribulosylformimino)-5-amino-1-(5''-phospho-D-ribosyl)-4-imidazolecarboxamide => D-erythro-1-(Imidazol-4-yl)glycerol 3-phosphate. N-(5'-Phospho-D-1'-ribulosylformimino)-5-amino-1-(5''-phospho-D-ribosyl)-4-imidazolecarboxamide + L-Glutamine <=> D-erythro-1-(Imidazol-4-yl)glycerol 3-phosphate + 1-(5'-Phosphoribosyl)-5-amino-4-imidazolecarboxamide + L-Glutamate (R04558, EC 4.3.2.10). Catalysed by imidazole glycerol-phosphate synthase subunit HisF: hisF (KQS_06960); imidazole glycerol-phosphate synthase subunit HisH: hisH (KQS_06970).
(6) D-erythro-1-(Imidazol-4-yl)glycerol 3-phosphate => 3-(Imidazol-4-yl)-2-oxopropyl phosphate. D-erythro-1-(Imidazol-4-yl)glycerol 3-phosphate <=> 3-(Imidazol-4-yl)-2-oxopropyl phosphate + H2O (R03457, EC 4.2.1.19). Catalysed by imidazoleglycerol-phosphate dehydratase / histidinol-phosphatase: hisB (KQS_06975).
(7) 3-(Imidazol-4-yl)-2-oxopropyl phosphate <=> L-Histidinol phosphate. L-Histidinol phosphate + 2-Oxoglutarate <=> 3-(Imidazol-4-yl)-2-oxopropyl phosphate + L-Glutamate (R03243, EC 2.6.1.9). Catalysed by histidinol-phosphate aminotransferase: hisC (KQS_06980).
(8) L-Histidinol phosphate => L-Histidinol. L-Histidinol phosphate + H2O <=> L-Histidinol + Orthophosphate (R03013, EC 3.1.3.15). Catalysed by imidazoleglycerol-phosphate dehydratase / histidinol-phosphatase: hisB.
(9) L-Histidinol => L-Histidinal. L-Histidinol + NAD+ <=> L-Histidinal + NADH + H+ (R03012, EC 1.1.1.23). Catalysed by histidinol dehydrogenase: hisD (KQS_06985).
(10) L-Histidinal => L-Histidine. L-Histidinal + H2O + NAD+ <=> L-Histidine + NADH + H+ (R01163, EC 1.1.1.23). Catalysed by histidinol dehydrogenase: hisD.

Histidine degradation, histidine => N-formiminoglutamate => glutamate (module M00045, complete in this genome):
(1) L-Histidine => Urocanate. L-Histidine <=> Urocanate + Ammonia (R01168, EC 4.3.1.3). Catalysed by histidine ammonia-lyase: hutH1 (KQS_04105).
(2) Urocanate => 4-Imidazolone-5-propanoate. 4-Imidazolone-5-propanoate <=> Urocanate + H2O (R02914, EC 4.2.1.49). Catalysed by urocanate hydratase: hutU (KQS_10980).
(3) 4-Imidazolone-5-propanoate => N-Formimino-L-glutamate. 4-Imidazolone-5-propanoate + H2O <=> N-Formimino-L-glutamate (R02288, EC 3.5.2.7). Catalysed by imidazolonepropionase: hutI (KQS_04170).
(4) N-Formimino-L-glutamate => N-Formyl-L-glutamate. Reaction R02286. No gene is listed for this step.
(5) N-Formyl-L-glutamate => L-Glutamate. Reaction R00525. No gene is listed for this step.
Alternative to steps 4-5: N-Formimino-L-glutamate => L-Glutamate. N-Formimino-L-glutamate + H2O <=> L-Glutamate + Formamide (R02285, EC 3.5.3.8). Catalysed by formiminoglutamase: KQS_10115.

Modules complete in this genome:
Histidine biosynthesis, PRPP => histidine (M00026)
Histidine degradation, histidine => N-formiminoglutamate => glutamate (M00045)
